Burkholderia oklahomensis C6786
===============================

Carbohydrate-active enzymes of this genome, by CAZy family (locus or protein name [GenBank protein]).
Taxonomy ID: 441162
Lineage: cellular organisms; Bacteria; Pseudomonadati; Pseudomonadota; Betaproteobacteria; Burkholderiales; Burkholderiaceae; Burkholderia; pseudomallei group; Burkholderia oklahomensis
Glycoside Hydrolases (GH) in 37 proteins; GlycosylTransferases (GT) in 74 proteins; Carbohydrate Esterases (CE) in 4 proteins; Auxiliary Activitys (AA) in 3 proteins; Carbohydrate-Binding Modules (CBM) in 11 proteins

GH2 (1): BG90_984 [AJX32498.1]
GH3 (3): BG90_4768 [AJX35142.1]; BG90_2669 [AJX33377.1]; BG90_9 [AJX32887.1]
GH8 (1): BG90_4922 [AJX34054.1]
GH15 (1): BG90_486 [AJX33169.1]
GH15+CBM20 (1): BG90_4237 (Ga1) [AJX34342.1]
GH18+CBM5+CBM5 (1): BG90_3400 [AJX32832.1]
GH20 (1): BG90_1087 (ChB) [AJX32419.1]
GH20+CBM13 (1): BG90_665 [AJX32983.1]
GH23 (3): BG90_2444 [AJX32091.1]; BG90_1361 [AJX31449.1]; BG90_5207 [AJX34777.1]
GH23+CBM50+CBM50 (1): BG90_230 [AJX32088.1]
GH24 (1): BG90_126 [AJX31593.1]
GH27+CBM51 (1): BG90_652 (fragment) [AJX30412.1]
GH32 (1): BG90_5947 [AJX35647.1]
GH37 (1): BG90_5840 [AJX34591.1]
GH39 (2): BG90_4397 [AJX35520.1]; BG90_3617 [AJX32977.1]
GH65 (2): BG90_660 [AJX33167.1]; BG90_11 (fragment) [AJX30719.1]
GH68 (1): BG90_5946 (LsdA) [AJX36085.1]
GH73 (2): BG90_4174 [AJX35839.1]; BG90_1328 (FlgJ) [AJX31671.1]
GH92 (1): BG90_4251 [AJX33991.1]
GH102 (1): BG90_1987 [AJX30738.1]
GH103 (1): BG90_2581 (MltB) [AJX31354.1]
GH176 (1): BG90_5861 [AJX35556.1]
GHnc (6): BG90_4798 [AJX36183.1]; WI23_00355 [AOI44391.1]; BG90_1737 (RlpA) [AJX31340.1]; WI23_01180 [AOI44537.1]; BG90_3129 [AJX33745.1]; WI23_08120 [AOI45754.1]
GT1 (2): BG90_5072 [AJX33996.1]; BG90_5952 [AJX34891.1]
GT2 (16): BG90_4560 [AJX35121.1]; BG90_271 [AJX30893.1]; BG90_2913 [AJX31439.1]; BG90_5074 [AJX35475.1]; BG90_3902 [AJX33968.1]; BG90_5950 [AJX35241.1]; BG90_4927 (BcsA) [AJX34946.1]; BG90_2392 [AJX33472.1]; BG90_3170 [AJX33565.1]; BG90_4362 [AJX34594.1]; BG90_5763 [AJX36217.1]; BG90_3876 [AJX34499.1]; BG90_2405 [AJX32848.1]; BG90_2398 [AJX31072.1]; BG90_469 [AJX32070.1]; WI23_19755 [AOI50119.1]
GT2+GT25 (1): BG90_4143 [AJX35702.1]
GT2+GTnc (1): BG90_2388 [AJX30560.1]
GT4 (19): BG90_4564 [AJX35678.1]; BG90_974 [AJX31247.1]; BG90_2263 [AJX31454.1]; BG90_2267 [AJX30678.1]; BG90_3138 [AJX32004.1]; BG90_5673 [AJX35205.1]; BG90_2266 [AJX30215.1]; BG90_415 [AJX33049.1]; BG90_2259 [AJX31267.1]; BG90_474 [AJX33696.1]; BG90_1700 [AJX31493.1]; BG90_988 [AJX31939.1]; BG90_4563 [AJX35317.1]; BG90_2689 [AJX31622.1]; BG90_2404 [AJX32449.1]; BG90_471 [AJX33086.1]; BG90_2393 [AJX31749.1]; BG90_2292 [AJX33344.1]; BG90_991 [AJX33386.1]
GT4+GT4 (1): BG90_4705 [AJX34570.1]
GT9 (4): BG90_2408 (WaaC) [AJX33413.1]; BG90_470 (RfaQ) [AJX33420.1]; BG90_2498 (WaaC) [AJX31573.1]; BG90_840 (WaaF) [AJX31680.1]
GT19 (1): BG90_2990 (LpxB) [AJX31342.1]
GT20 (2): BG90_2687 (OtsA) [AJX30876.1]; BG90_547 (OtsA) [AJX33492.1]
GT21 (2): BG90_1312 [AJX32953.1]; BG90_2699 [AJX32772.1]
GT28 (1): BG90_2015 (MurG) [AJX30851.1]
GT30 (1): BG90_2410 [AJX31574.1]
GT32 (1): BG90_3021 [AJX32585.1]
GT51 (7): BG90_5601 (PbpC) [AJX36082.1]; BG90_3996 [AJX33957.1]; BG90_1841 [AJX33560.1]; BG90_5197 [AJX35481.1]; BG90_3054 [AJX33481.1]; BG90_3780 [AJX35598.1]; BG90_2095 (MtgA) [AJX33107.1]
GT83 (1): BG90_3173 [AJX30993.1]
GT84+GH189+GH94 (1): BG90_4958 [AJX35083.1]
GT104 (1): BG90_2672 [AJX31063.1]
GT107+GT107 (2): WI23_03755 [AOI44991.1]; BG90_2258 (fragment) [AJX30636.1]
GT112 (1): BG90_4827 [AJX35117.1]
GT119 (3): WI23_02560 [AOI44776.1]; BG90_1451 (MrdB) [AJX30748.1]; WI23_18050 [AOI47529.1]
GT121 (2): BG90_472 [AJX33734.1]; WI23_13140 [AOI46644.1]
GTnc (2): BG90_2291 [AJX30954.1]; BG90_4561 [AJX35055.1]
CE4 (1): BG90_3039 [AJX32050.1]
CE9 (1): BG90_1091 (NagA) [AJX31130.1]
CE11 (2): BG90_2022 (LpxC) [AJX32812.1]; BG90_2275 [AJX33490.1]
AA10 (2): BG90_1679 [AJX32928.1]; BG90_5996 [AJX34057.1]
CBM13+CBM13+AA5 (1): BG90_4858 [AJX35457.1]
CBM50 (5): BG90_5479 [AJX36064.1]; BG90_4647 [AJX35797.1]; BG90_3143 [AJX32719.1]; BG90_195 [AJX33488.1]; BG90_3209 [AJX32107.1]